Pantothenate biosynthesis I

Organism: Picea abies
Source: Plant Reactome R-PAB-1119496; GO: pantothenate biosynthetic process (GO:0015940)

Inferred computationally, by protein orthology, from the curated rice pathway; names of forms and residue numbers follow that pathway's proteins.

Parent pathway: Cofactor biosyntheses

Steps in order:

Reaction 1: Branched-chain amino acid aminotransferase
Inputs: 2OG + L-Val
Outputs: KIV + L-Glu
Compartment: cytosol
Catalyst: Homologues of aminotransferase domain containing protein (LOC_OS04G47190.1), branched-chain-amino-acid:2-oxoglutarate transaminase activity (EC 2.6.1.42)
Where:
  2OG = 2-oxoglutarate(2-)
  L-Val = L-valine zwitterion
  KIV = 3-methyl-2-oxobutanoate
  L-Glu = L-glutamate(1-)
  Homologues of aminotransferase domain containing protein (LOC_OS04G47190.1) = any of MA_230072g0010, MA_10426761g0020, MA_10427119g0010, MA_8821565g0010
Follows, from another pathway: dihydroxy-acid dehydratase (in Valine biosynthesis)
Followed by: step 2

Reaction 2: 3-methyl-2-oxobutanoate hydroxymethyltransferase
Inputs: 5,10-methylene-THF + KIV + H2O
Outputs: 2-dehydropantoate + THF
Compartment: cytosol
Catalyst: MA_139148g0010, 3-methyl-2-oxobutanoate hydroxymethyltransferase activity (EC 2.1.2.11)
Where:
  5,10-methylene-THF = (6R)-5,10-methylenetetrahydrofolic acid
  2-dehydropantoate = 2-dehydropantoic acid
  THF = (6S)-5,6,7,8-tetrahydrofolate(2-)
Followed by: step 3

Reaction 3: 2-dehydropantoate 2-reductase
Inputs: 2-dehydropantoate + NADPH + H+
Outputs: L-pantoate + NADP+
Compartment: cytosol
Catalyst: MA_7792692g0010, 2-dehydropantoate 2-reductase activity (EC 1.1.1.169)
Where:
  L-pantoate = (R)-pantoate
Followed by: step 4

Reaction 4: Pantoate--beta-alanine ligase
Inputs: L-pantoate + b-Ala + ATP
Outputs: PanK + PPi + AMP
Compartment: cytosol
Catalyst: MA_10437162g0010, pantoate-beta-alanine ligase activity (EC 6.3.2.1)
Where:
  b-Ala = beta-alanine zwitterion
  PanK = (R)-pantothenate
Leads on, in another pathway, to: Pantothenate kinase (in Pantothenate and coenzyme A biosynthesis III)

Members (7): MA_10426761g0020, MA_10427119g0010, MA_10437162g0010, MA_139148g0010, MA_230072g0010, MA_7792692g0010, MA_8821565g0010